Protoheme biosynthesis in Epilithonimonas zeae

Class: Porphyrin-containing compound metabolism. Proteins placed by automatic annotation (unreviewed entries).

Sub-pathway: protoheme from protoporphyrin-IX
Step 1 of 1: protoporphyrin ferrochelatase (EC 4.98.1.1); coproporphyrin ferrochelatase (EC 4.99.1.9). Genes: hemH (SAMN05444409_2490, A0A1N6IAX6)
  heme b + 2 H(+) = protoporphyrin IX + Fe(2+) [RHEA:22584]
  Fe-coproporphyrin III + 2 H(+) = coproporphyrin III + Fe(2+) [RHEA:49572]
